EMBL GEMs Algiphilus aromaticivorans DG1253: Fatty Acid Metabolism
Organism: Algiphilus aromaticivorans DG1253
4 reactions and 4 genes.
The model file names no subsystems; reactions are grouped by the subsystem or pathway that their identifiers have in BiGG, VMH, KEGG or MetaCyc, so a group may be only a fragment of its pathway.

1. Palmitoyl CoA desaturase  n C160CoA   n C161CoA, EC 1.14.19.1
   H+ + NADPH + O2 + Palmitoyl-CoA (n-C16:0CoA) => 2 H2O + Hexadecenoyl-CoA (n-C16:1CoA) + NADP+  (cytosol)
   Genes: WP_043768445.1 or WP_043769229.1

2. Stearoyl CoA desaturase  n C180CoA   n C181CoA, EC 1.14.19.1
   H+ + NADPH + O2 + Stearoyl-CoA (n-C18:0CoA) => 2 H2O + NADP+ + Octadecenoyl-CoA (n-C18:1CoA)  (cytosol)
   Genes: WP_043764689.1 or WP_043768445.1

3. Fatty acid synthase  n C140, EC 2.3.1.85
   Dodecanoate (n-C12:0) + 3 H+ + Malonyl-CoA + 2 NADPH => CO2 + CoA + H2O + 2 NADP+ + Tetradecanoate (n-C14:0)  (cytosol)
   Genes: WP_043766766.1

4. FAS200
   3 H+ + Malonyl-CoA + 2 NADPH + Octadecanoate (n-C18:0) => CO2 + CoA + H2O + 2 NADP+ + Arachidic acid  (cytosol)